Cell cycle organisation > DNA replication > preinitiation > MCM replicative DNA helicase complex > component MCM3
Glycine max, MapMan bin assignment (PLAZA 5.0)

Identifier: 13.2.1.2.2
Parent bin: Cell cycle organisation > DNA replication > preinitiation > MCM replicative DNA helicase complex

Genes assigned to this bin (2):
- LOC100791302 (DNA replication licensing factor MCM3 homolog 2)
- LOC100811545 (DNA replication licensing factor MCM3)
